23S rRNA modification in Candidatus Thorarchaeota archaeon bin8

Genome GCA_020355105.1 (Asgardarchaeota); 1 of 12 orthologous groups present.

- RlmE, 23S rRNA U2552 (ribose-2'-O)-methylase RlmE/FtsJ (COG0293; EC 2.1.1.166): JSW05_11940 (UCH04265.1, 205 aa)
Not found in this genome: RlmF (COG3129), RlmH (COG1576), RlmJ (COG2961), RlmK (COG1092), RlmL (COG0116), RlmM (COG2933), RlmN (COG0820), RlhA (COG0826), RluA (COG0564), MrnC (COG1939), YhaM (COG3481)
